Organism: Homo sapiens
Evidence: text mining, prediction, high-throughput screens or automatic expansion of pathway diagrams; not curated as such by hand

Text-mined or predicted regulation:
HR (Lysine-specific demethylase hairless) induces transcription of [this gene product] [ExTRI; PMID 11934644]
HTATIP2 (Protein HTATIP2) induces transcription of [this gene product] [ExTRI; PMID 19423615]
SSRP1 (FACT complex subunit SSRP1) induces transcription of [this gene product] [ExTRI; PMID 11934644]
TFAP2A (Transcription factor AP-2-alpha) induces transcription of [this gene product] [ExTRI; PMID 8610173]
ZBTB16 (Zinc finger and BTB domain-containing protein 16) induces transcription of [this gene product] [ExTRI; PMID 16862184]
Transcription factors without a cited paper, each regulates transcription of [this gene product]: CEBPA, E2F1, EGR1, ETS1, FOS, FOXA1, STAT1, TFAP2C [PAZAR, DoRothEA confidence D]; CTCF [HOCOMOCO, JASPAR, PAZAR, DoRothEA confidence C]; FLI1 [ARACNe-GTEx, ReMap, DoRothEA confidence C]

Target: ADAMTS7
Identifier: Q9UKP4
Protein name: A disintegrin and metalloproteinase with thrombospondin motifs 7